A KEGG organism pathway
Organism: Polynucleobacter paludilacus (Prokaryotes > Bacteria > Betaproteobacteria > Polynucleobacter)
Genes are placed on KEGG's reference pathway by orthology. The organism may not use every step.

Reactions
- UDP-N-acetyl-alpha-D-glucosamine => UDP-N-acetyl-3-(1-carboxyvinyl)-D-glucosamine. Phosphoenolpyruvate + UDP-N-acetyl-alpha-D-glucosamine <=> UDP-N-acetyl-3-(1-carboxyvinyl)-D-glucosamine + Orthophosphate (R00660, EC 2.5.1.7). Catalysed by UDP-N-acetylglucosamine 1-carboxyvinyltransferase: murA (AOC06_00560).
- UDP-N-acetyl-3-(1-carboxyvinyl)-D-glucosamine => UDP-N-acetylmuramate. UDP-N-acetylmuramate + NAD+ <=> UDP-N-acetyl-3-(1-carboxyvinyl)-D-glucosamine + NADH + H+ (R03191, EC 1.3.1.98). Catalysed by UDP-N-acetylmuramate dehydrogenase: murB (AOC06_01510).
- UDP-N-acetylmuramate => UDP-N-acetylmuramoyl-L-alanine. ATP + UDP-N-acetylmuramate + L-Alanine <=> ADP + Orthophosphate + UDP-N-acetylmuramoyl-L-alanine (R03193, EC 6.3.2.8). Catalysed by UDP-N-acetylmuramate--alanine ligase: AOC06_00885.
- UDP-N-acetylmuramoyl-L-alanine => UDP-N-acetylmuramoyl-L-alanyl-D-glutamate. ATP + UDP-N-acetylmuramoyl-L-alanine + D-Glutamate <=> ADP + Orthophosphate + UDP-N-acetylmuramoyl-L-alanyl-D-glutamate (R02783, EC 6.3.2.9). Catalysed by UDP-N-acetylmuramoylalanine--D-glutamate ligase: AOC06_00870.
- UDP-N-acetylmuramoyl-L-alanyl-gamma-D-glutamyl-L-lysine + D-Alanyl-D-alanine => UDPMurNAc(oyl-L-Ala-D-gamma-Glu-L-Lys-D-Ala-D-Ala). ATP + UDP-N-acetylmuramoyl-L-alanyl-gamma-D-glutamyl-L-lysine + D-Alanyl-D-alanine <=> ADP + Orthophosphate + UDPMurNAc(oyl-L-Ala-D-gamma-Glu-L-Lys-D-Ala-D-Ala) (R04573, EC 6.3.2.10). Catalysed by UDP-N-acetylmuramoyl-tripeptide--D-alanyl-D-alanine ligase: murF (AOC06_00860).
- UDPMurNAc(oyl-L-Ala-D-gamma-Glu-L-Lys-D-Ala-D-Ala) + di-trans,poly-cis-Undecaprenyl phosphate => MurAc(oyl-L-Ala-D-gamma-Glu-L-Lys-D-Ala-D-Ala)-diphospho-undecaprenol. UDPMurNAc(oyl-L-Ala-D-gamma-Glu-L-Lys-D-Ala-D-Ala) + di-trans,poly-cis-Undecaprenyl phosphate <=> UMP + MurAc(oyl-L-Ala-D-gamma-Glu-L-Lys-D-Ala-D-Ala)-diphospho-undecaprenol (R05629, EC 2.7.8.13). Catalysed by phospho-N-acetylmuramoyl-pentapeptide-transferase: AOC06_00865.
- MurAc(oyl-L-Ala-D-gamma-Glu-L-Lys-D-Ala-D-Ala)-diphospho-undecaprenol => Undecaprenyl-diphospho-N-acetylmuramoyl-(N-acetylglucosamine)-L-alanyl-gamma-D-glutamyl-L-lysyl-D-alanyl-D-alanine. MurAc(oyl-L-Ala-D-gamma-Glu-L-Lys-D-Ala-D-Ala)-diphospho-undecaprenol + UDP-N-acetyl-alpha-D-glucosamine <=> Undecaprenyl-diphospho-N-acetylmuramoyl-(N-acetylglucosamine)-L-alanyl-gamma-D-glutamyl-L-lysyl-D-alanyl-D-alanine + UDP (R05662, EC 2.4.1.227). Catalysed by UDP-N-acetylglucosamine--N-acetylmuramyl-(pentapeptide) pyrophosphoryl-undecaprenol N-acetylglucosamine transferase: murG (AOC06_00880).
- UDP-N-acetylmuramoyl-L-alanyl-D-glutamate => UDP-N-acetylmuramoyl-L-alanyl-gamma-D-glutamyl-meso-2,6-diaminopimelate. ATP + UDP-N-acetylmuramoyl-L-alanyl-D-glutamate + meso-2,6-Diaminoheptanedioate <=> ADP + Orthophosphate + UDP-N-acetylmuramoyl-L-alanyl-gamma-D-glutamyl-meso-2,6-diaminopimelate (R02788, EC 6.3.2.13). Catalysed by UDP-N-acetylmuramoyl-L-alanyl-D-glutamate--2,6-diaminopimelate ligase: AOC06_00855.
- UDP-N-acetylmuramoyl-L-alanyl-gamma-D-glutamyl-meso-2,6-diaminopimelate + D-Alanyl-D-alanine => UDP-N-acetylmuramoyl-L-alanyl-D-glutamyl-6-carboxy-L-lysyl-D-alanyl-D-alanine. ATP + UDP-N-acetylmuramoyl-L-alanyl-gamma-D-glutamyl-meso-2,6-diaminopimelate + D-Alanyl-D-alanine <=> ADP + Orthophosphate + UDP-N-acetylmuramoyl-L-alanyl-D-glutamyl-6-carboxy-L-lysyl-D-alanyl-D-alanine (R04617, EC 6.3.2.10). Catalysed by UDP-N-acetylmuramoyl-tripeptide--D-alanyl-D-alanine ligase: murF.
- UDP-N-acetylmuramoyl-L-alanyl-D-glutamyl-6-carboxy-L-lysyl-D-alanyl-D-alanine + di-trans,poly-cis-Undecaprenyl phosphate => Undecaprenyl-diphospho-N-acetylmuramoyl-L-alanyl-D-glutamyl-meso-2,6-diaminopimeloyl-D-alanyl-D-alanine. UDP-N-acetylmuramoyl-L-alanyl-D-glutamyl-6-carboxy-L-lysyl-D-alanyl-D-alanine + di-trans,poly-cis-Undecaprenyl phosphate <=> UMP + Undecaprenyl-diphospho-N-acetylmuramoyl-L-alanyl-D-glutamyl-meso-2,6-diaminopimeloyl-D-alanyl-D-alanine (R05630, EC 2.7.8.13). Catalysed by phospho-N-acetylmuramoyl-pentapeptide-transferase: AOC06_00865.
- Undecaprenyl-diphospho-N-acetylmuramoyl-L-alanyl-D-glutamyl-meso-2,6-diaminopimeloyl-D-alanyl-D-alanine => Undecaprenyl-diphospho-N-acetylmuramoyl-(N-acetylglucosamine)-L-alanyl-D-glutamyl-meso-2,6-diaminopimeloyl-D-alanyl-D-alanine. Undecaprenyl-diphospho-N-acetylmuramoyl-L-alanyl-D-glutamyl-meso-2,6-diaminopimeloyl-D-alanyl-D-alanine + UDP-N-acetyl-alpha-D-glucosamine <=> Undecaprenyl-diphospho-N-acetylmuramoyl-(N-acetylglucosamine)-L-alanyl-D-glutamyl-meso-2,6-diaminopimeloyl-D-alanyl-D-alanine + UDP (R05032, EC 2.4.1.227). Catalysed by UDP-N-acetylglucosamine--N-acetylmuramyl-(pentapeptide) pyrophosphoryl-undecaprenol N-acetylglucosamine transferase: murG.
- UDP-N-acetyl-3-(1-carboxyvinyl)-D-glucosamine => UDP-N-acetylmuramate. UDP-N-acetylmuramate + NADP+ <=> UDP-N-acetyl-3-(1-carboxyvinyl)-D-glucosamine + NADPH + H+ (R03192, EC 1.3.1.98). Catalysed by UDP-N-acetylmuramate dehydrogenase: murB.
- D-Alanine <=> D-Alanyl-D-alanine. ATP + 2 D-Alanine <=> ADP + Orthophosphate + D-Alanyl-D-alanine (R01150, EC 6.3.2.4). Catalysed by D-alanine-D-alanine ligase: AOC06_00890.
- trans,trans-Farnesyl diphosphate => di-trans,poly-cis-Undecaprenyl diphosphate. trans,trans-Farnesyl diphosphate + 8 Isopentenyl diphosphate <=> di-trans,poly-cis-Undecaprenyl diphosphate + 8 Diphosphate (R06447, EC 2.5.1.31). Catalysed by undecaprenyl diphosphate synthase: uppS (AOC06_03005).
- di-trans,poly-cis-Undecaprenyl diphosphate => di-trans,poly-cis-Undecaprenyl phosphate. di-trans,poly-cis-Undecaprenyl diphosphate + H2O <=> di-trans,poly-cis-Undecaprenyl phosphate + Orthophosphate (R05627, EC 3.6.1.27). Catalysed by undecaprenyl-diphosphatase: AOC06_01350.

Other genes on the map
- mtgA (AOC06_01140): monofunctional biosynthetic peptidoglycan transglycosylase [K03814; EC 2.4.99.28]
- AOC06_00495: penicillin-binding protein 1A [K05366; EC 2.4.99.28, 3.4.16.4]
- mrdA (AOC06_08480): penicillin-binding protein 2 [K05515; EC 3.4.16.4]
- AOC06_00850: penicillin-binding protein 2 [K03587; EC 3.4.16.4]
- dacB (AOC06_07500): D-alanyl-D-alanine carboxypeptidase/D-alanyl-D-alanine-endopeptidase [K07259; EC 3.4.16.4, 3.4.21.-]

The pathway described above: Peptidoglycan biosynthesis - Polynucleobacter paludilacus
KEGG pathway ppal00550
Class: Metabolism > Glycan biosynthesis and metabolism

Peptidoglycan is a macromolecule made of long aminosugar strands cross-linked by short peptides. It forms the cell wall in bacteria surrounding the cytoplasmic membrane. The glycan strands are typically comprised of repeating N-acetylglucosamine (GlcNAc) and N-acetylmuramic acid (MurNAc) disaccharides. Each MurNAc is linked to a peptide of three to five amino acid residues. Disaccharide subunits are first assembled on the cytoplasmic side of the bacterial membrane on a polyisoprenoid anchor (lipid I and II). Polymerization of disaccharide subunits by transglycosylases and cross-linking of glycan strands by transpeptidases occur on the other side of the membrane. Bacterial cell wall biosynthesis inhibitors form a major class of antibiotics.
